Organism: Caballeronia glebae. Proteins placed by automatic annotation (unreviewed entries).

Member: diacylglycerol O-acyltransferase (EC 2.3.1.20). Genes: AWB82_05634 (A0A158CQ27)
  an acyl-CoA + a 1,2-diacyl-sn-glycerol = a triacyl-sn-glycerol + CoA [RHEA:10868]

Pathway: triacylglycerol biosynthesis (glycerolipid metabolism) in Caballeronia glebae.
